Vesicle trafficking > clathrin coated vesicle (CCV) machinery > AP-2 cargo adaptor complex
Ostreococcus lucimarinus, MapMan bin assignment (Mercator4 X4, Ensembl Plants 39)

Identifier: 22.1.3
Parent bin: Vesicle trafficking > clathrin coated vesicle (CCV) machinery
Child terms with annotated genes: Vesicle trafficking > clathrin coated vesicle (CCV) machinery > AP-2 cargo adaptor complex > AP2A large alpha subunit (2); Vesicle trafficking > clathrin coated vesicle (CCV) machinery > AP-2 cargo adaptor complex > AP1/2B large beta subunit (1); Vesicle trafficking > clathrin coated vesicle (CCV) machinery > AP-2 cargo adaptor complex > AP2S small sigma subunit (1)

Vesicle trafficking > clathrin coated vesicle (CCV) machinery > AP-2 cargo adaptor complex > AP2A large alpha subunit (2):
- OSTLU_278 (predicted protein)
- OSTLU_48152 (predicted protein)

Vesicle trafficking > clathrin coated vesicle (CCV) machinery > AP-2 cargo adaptor complex > AP1/2B large beta subunit (1):
Bad

Vesicle trafficking > clathrin coated vesicle (CCV) machinery > AP-2 cargo adaptor complex > AP2S small sigma subunit (1):
OSTLU_40610
